Organism: Ustilaginoidea virens. Proteins placed by automatic annotation (unreviewed entries).

Sub-pathway: L-glutamate from 2-oxoglutarate and L-glutamine (NAD(+) route)
Step 1 of 1: glutamate synthase (NADH) (EC 1.4.1.14). Genes: UV8b_01337 (A0A8E5HKE4)
  2 L-glutamate + NAD(+) = L-glutamine + 2-oxoglutarate + NADH + H(+) [RHEA:13753]

Pathway: L-glutamate biosynthesis via GLT pathway (amino-acid biosynthesis) in Ustilaginoidea virens.
